Psychrobacter_glaciei_S2_bc02__testmultiplegenomes_RAST_fbamodel_SEED_model (TheMEMOLab/SalmonMicrobialGenomeAtlas_SMGA): One carbon pool by folate
Organism: Psychrobacter glaciei
8 reactions and 7 genes.
The model file names no subsystems; reactions are grouped by the subsystem or pathway that their identifiers have in BiGG, VMH, KEGG or MetaCyc, so a group may be only a fragment of its pathway.

- NADP + 5-Methyltetrahydrofolate ⇌ NADPH + H+ + 5-10-Methylenetetrahydrofolate in the cytosol_0. 5-methyltetrahydrofolate:NADP+ oxidoreductase (EC 1.5.1.20), encoded by Psychrobacter_glaciei_S2_bc02__testmultiplegenomes.RAST.CDS.651.
- NADP + 5-10-Methylenetetrahydrofolate ⇌ NADPH + 5-10-Methenyltetrahydrofolate in the cytosol_0. 5,10-methylenetetrahydrofolate:NADP+ oxidoreductase (EC 1.5.1.5), encoded by Psychrobacter_glaciei_S2_bc02__testmultiplegenomes.RAST.CDS.2867.
- H2O + 5-10-Methenyltetrahydrofolate ⇌ H+ + 10-Formyltetrahydrofolate in the cytosol_0. 5,10-Methenyltetrahydrofolate 5-hydrolase(decyclizing) (EC 3.5.4.9), encoded by Psychrobacter_glaciei_S2_bc02__testmultiplegenomes.RAST.CDS.2867.
- 2 H+ + Tetrahydrofolate + N-Formyl-GAR ⇌ H2O + 5-10-Methenyltetrahydrofolate + GAR in the cytosol_0. rxn03005 (EC 2.1.2.2), encoded by Psychrobacter_glaciei_S2_bc02__testmultiplegenomes.RAST.CDS.1188.
- H2O + 5-10-Methenyltetrahydrofolate ⇌ H+ + 5-Formyltetrahydrofolate in the cytosol_0. S Aminomethyldihydrolipoylprotein 6S tetrahydrofolate aminomethyltransferase ammonia forming (EC 2.1.2.10), encoded by Psychrobacter_glaciei_S2_bc02__testmultiplegenomes.RAST.CDS.2450.
- ATP + 5-Formyltetrahydrofolate → ADP + Phosphate + 5-10-Methenyltetrahydrofolate in the cytosol_0. 5-Formyltetrahydrofolate cyclo-ligase (ADP-forming) (EC 6.3.3.2), encoded by Psychrobacter_glaciei_S2_bc02__testmultiplegenomes.RAST.CDS.1231.
- NADP + Tetrahydrofolate ⇌ NADPH + H+ + Dihydrofolate in the cytosol_0. 5,6,7,8-Tetrahydrofolate:NADP+ oxidoreductase (EC 1.5.1.3), encoded by Psychrobacter_glaciei_S2_bc02__testmultiplegenomes.RAST.CDS.15 or Psychrobacter_glaciei_S2_bc02__testmultiplegenomes.RAST.CDS.1747.
- NADP + Dihydrofolate ⇌ NADPH + H+ + Folate in the cytosol_0. Dihydrofolate:NADP+ oxidoreductase (EC 1.5.1.3), encoded by Psychrobacter_glaciei_S2_bc02__testmultiplegenomes.RAST.CDS.15 or Psychrobacter_glaciei_S2_bc02__testmultiplegenomes.RAST.CDS.1747.

Genes: Psychrobacter_glaciei_S2_bc02__testmultiplegenomes.RAST.CDS.651, Psychrobacter_glaciei_S2_bc02__testmultiplegenomes.RAST.CDS.2867, Psychrobacter_glaciei_S2_bc02__testmultiplegenomes.RAST.CDS.1231, Psychrobacter_glaciei_S2_bc02__testmultiplegenomes.RAST.CDS.1188, Psychrobacter_glaciei_S2_bc02__testmultiplegenomes.RAST.CDS.2450, Psychrobacter_glaciei_S2_bc02__testmultiplegenomes.RAST.CDS.15, Psychrobacter_glaciei_S2_bc02__testmultiplegenomes.RAST.CDS.1747